One subsystem of EMBL GEMs Halomonas halocynthiae DSM 14573, a genome-scale metabolic model of Halomonas halocynthiae DSM 14573: 4 reactions and 5 genes.
The model file names no subsystems; reactions are grouped by the subsystem or pathway that their identifiers have in BiGG, VMH, KEGG or MetaCyc, so a group may be only a fragment of its pathway.

reaction | equation | compartment | EC | gene rule | PMID
Lacaldehyde reductase (R-propane-1,2-diol forming) | H+ + D-Lactaldehyde + NADH <-> (R)-Propane-1,2-diol + NAD+ | cytosol | 1.1.1.77 | WP_027965719.1 | -
Methylglyoxal synthase | Dihydroxyacetone phosphate -> Methylglyoxal + Phosphate | cytosol | 4.2.3.3 | none (spontaneous) | -
Lactoylglutathione lyase | Reduced glutathione + Methylglyoxal -> (R)-S-Lactoylglutathione | cytosol | 4.4.1.5 | WP_027965627.1 or WP_027966003.1 | -
Hydroxyacylglutathione hydrolase | H2O + (R)-S-Lactoylglutathione -> Reduced glutathione + H+ + D-Lactate | cytosol | 3.1.2.6 | WP_027966808.1 or WP_027967110.1 | -

Subsystem: Methylglyoxal Metabolism